Pathway: Cytosolic DNA-sensing pathway - Harpia harpyja (harpy eagle)
KEGG pathway hhar04623
Organism: Harpia harpyja (harpy eagle) (Eukaryotes > Animals > Birds > Accipitriformes)
Derived from the reference map by orthology, which does not show that the pathway is active here.
Only part of this genome's gene assignments is listed here.
Class: Organismal Systems > Immune system

Interactions and regulation (reference wiring, genes placed by orthology):
DNASE2B indirectly inhibits DNA.
DNA activates CGAS.
DNA indirectly activates RIGI.
CGAS induces expression of Cyclic GMP-AMP.
RIGI activates MAVS.
MAVS indirectly activates NFKB1.
NFKB1 induces expression of IL6.
SAMHD1 indirectly inhibits DNA.
ADAR indirectly inhibits DNA.
ZDHHC1 activates TBK1 and IKBKE.
IKBKE binds IRF7.
IRF7 induces expression of 128137087 [IFNA] and 128137198 [IFNB] group (128137198 [IFNB], 128137216 [IFNB], 128137217 [IFNB], 128137232 [IFNB]).
TBK1 binds IRF7.
RIPK1 activates CHUK/IKBKB by phosphorylation.
CHUK/IKBKB phosphorylates NFKBIB/NFKBIA.
NFKBIB/NFKBIA dissociates from NFKB1.
NFKB1 induces expression of 128149528 [CCL4]/128149530 [CCL4] and 128149529 [CCL5].
128144318 [CASP8]/128144319 [CASP8] activates CASP3/CASP7/128149954 [CASP7].
CASP3/CASP7/128149954 [CASP7] activates GSDME.
128149310 [CASP1] activates 128150223 [IL1B] and IL18.

Genes:
DNASE2B (128147774): deoxyribonuclease II [K01158; EC 3.1.22.1]
128149310: caspase-1-like [K01370; EC 3.4.22.36]
CASP3 (128138648): (RefSeq) caspase-3 [K02187; EC 3.4.22.56]
FADD (128152772): FAS-associated death domain protein [K02373]
NFKB1 (128136164): nuclear factor NF-kappa-B p105 subunit [K02580]
NFKBIB (128138136): NF-kappa-B inhibitor beta [K02581]
RIPK1 (128138715): receptor-interacting serine/threonine-protein kinase 1 [K02861; EC 2.7.11.1]
POLR2L (128152321): (RefSeq) DNA-directed RNA polymerases I, II, and III subunit RPABC5 [K03007]
POLR2K (128142355): (RefSeq) DNA-directed RNA polymerases I, II, and III subunit RPABC4 isoform X1 [K03009]
POLR2E (128147969): (RefSeq) DNA-directed RNA polymerases I, II, and III subunit RPABC1 [K03013]
POLR2F (128142685): (RefSeq) DNA-directed RNA polymerases I, II, and III subunit RPABC2 [K03014]
POLR2H (128149439): (RefSeq) DNA-directed RNA polymerases I, II, and III subunit RPABC3 isoform X1 [K03016]
POLR3A (128146973): DNA-directed RNA polymerase III subunit RPC1 [K03018; EC 2.7.7.6]
POLR3K (128134802): DNA-directed RNA polymerase III subunit RPC11 [K03019]
128153823: DNA-directed RNA polymerases I and III subunit RPAC2 [K03020]
POLR3B (128142941): DNA-directed RNA polymerase III subunit RPC2 [K03021; EC 2.7.7.6]
POLR3H (128143614): DNA-directed RNA polymerase III subunit RPC8 [K03022]
POLR3C (128145817): DNA-directed RNA polymerase III subunit RPC3 [K03023]
POLR3G (128136788): DNA-directed RNA polymerase III subunit RPC7 [K03024]
POLR3GL (128145826): DNA-directed RNA polymerase III subunit RPC7 [K03024]
POLR3F (128149977): DNA-directed RNA polymerase III subunit RPC6 [K03025]
POLR3D (128150474): DNA-directed RNA polymerase III subunit RPC4 [K03026]
POLR1C (128149819): DNA-directed RNA polymerases I and III subunit RPAC1 [K03027]
CASP7 (128146748): (RefSeq) caspase-7 isoform X1 [K04397; EC 3.4.22.60]
128149954: caspase-7-like [K04397; EC 3.4.22.60]
128144318: caspase-8-like isoform X1 [K04398; EC 3.4.22.61]
128144319: caspase-8-like isoform X1 [K04398; EC 3.4.22.61]
CHUK (128146741): inhibitor of nuclear factor kappa-B kinase subunit alpha [K04467; EC 2.7.11.10]
128150223: interleukin 1 beta [K04519]
NFKBIA (128139762): NF-kappa-B inhibitor alpha [K04734]
IL6 (128137211): interleukin 6 [K05405]
TBK1 (128135379): TANK-binding kinase 1 [K05410; EC 2.7.11.10]
128137087: interferon alpha [K05414]
128137198: interferon-like [K05415]
128137216: interferon-like [K05415]
128137217: interferon-like [K05415]
128137232: interferon-like [K05415]
IL18 (128141623): interleukin 18 [K05482]
IKBKB (128150265): inhibitor of nuclear factor kappa-B kinase subunit beta [K07209; EC 2.7.11.10]
IKBKE (128154622): inhibitor of nuclear factor kappa-B kinase subunit epsilon [K07211; EC 2.7.11.10]
MLKL (128145860): mixed lineage kinase domain-like [K08849; EC 2.7.11.1]
IRF7 (128152738): interferon regulatory factor 7 [K09447]
128149529: C-C motif chemokine 5 [K12499]
RIGI (128136509): ATP-dependent RNA helicase DDX58 [K12646; EC 5.6.2.6]
MAVS (128138982): mitochondrial antiviral-signaling protein [K12648]
128136015: apoptosis-associated speck-like protein containing a CARD [K12799]
128149528: C-C motif chemokine 4 homolog [K12964]
128149530: C-C motif chemokine 4-like [K12964]
ADAR (128145382): double-stranded RNA-specific adenosine deaminase [K12968; EC 3.5.4.37]
POLR3E (128134555): DNA-directed RNA polymerase III subunit RPC5 [K14721]
G3BP1 (128154971): Ras GTPase-activating protein-binding protein 1 [K17265; EC 5.6.2.5, 5.6.2.3]
CGAS (128139411): cyclic GMP-AMP synthase [K17834; EC 2.7.7.86]
ZDHHC1 (128146298): palmitoyltransferase ZDHHC1/11 [K20027; EC 2.3.1.225]
GSDME (128147371): gasdermin-E [K22146]
SAMHD1 (128143743): (RefSeq) deoxynucleoside triphosphate triphosphohydrolase SAMHD1 isoform X1 [K22544; EC 3.1.5.-]
